One subsystem of AGORA2 Bacteroides fragilis str 3397 T10, a genome-scale metabolic model of Bacteroides fragilis str 3397 T10, version 2.01: 18 reactions and 89 genes.

- N-acetylneuraminate → N-acetyl-D-mannosamine + Pyruvate in the cytosol. N-Acetylneuraminate lyase (EC 4.1.3.3), encoded by Bacteroides_fragilis_str_3397_T10.RAST.CDS.7425 or Bacteroides_fragilis_str_3397_T10.RAST.CDS.3073 or Bacteroides_fragilis_str_3397_T10.RAST.CDS.2808 or Bacteroides_fragilis_str_3397_T10.RAST.CDS.5452. Rhea 23299; KEGG R01811; MetaNetX MNXR95296.
- N-acetyl-D-glucosamine ⇌ N-acetyl-D-mannosamine in the cytosol. N-Acetylglucosamine 2-Epimerase (EC 5.1.3.8), encoded by Bacteroides_fragilis_str_3397_T10.RAST.CDS.5453 or Bacteroides_fragilis_str_3397_T10.RAST.CDS.4636 or Bacteroides_fragilis_str_3397_T10.RAST.CDS.2160 or Bacteroides_fragilis_str_3397_T10.RAST.CDS.2579 or Bacteroides_fragilis_str_3397_T10.RAST.CDS.682 or Bacteroides_fragilis_str_3397_T10.RAST.CDS.3514. KEGG R01207; MetaNetX MNXR95247.
- N-acetyl-D-mannosamine + ATP → N-acetyl-D-mannosamine 6-phosphate(2-) + ADP + proton in the cytosol. N-Acetyl-D-Mannosamine Kinase (EC 2.7.1.60), no gene assigned. Rhea 25256; KEGG R02705; MetaNetX MNXR95805.
- N-acetyl-D-mannosamine 6-phosphate(2-) ⇌ N-acetyl-D-glucosamine 6-phosphate(2-) in the cytosol. N-acetylmannosamine 6-phosphate epimerase (EC 5.1.3.9), no gene assigned. MetaNetX MNXR81674.
- N-acetyl-D-glucosamine 6-phosphate(2-) + Water → Acetate + D-Glucosamine 6-phosphate in the cytosol. N-Acetylglucosamine-6-Phosphate Deacetylase (EC 3.5.1.25), encoded by Bacteroides_fragilis_str_3397_T10.RAST.CDS.2931 or Bacteroides_fragilis_str_3397_T10.RAST.CDS.3163 or Bacteroides_fragilis_str_3397_T10.RAST.CDS.6409 or Bacteroides_fragilis_str_3397_T10.RAST.CDS.2930 or Bacteroides_fragilis_str_3397_T10.RAST.CDS.6600 or Bacteroides_fragilis_str_3397_T10.RAST.CDS.1183. Rhea 22939; KEGG R02059; MetaNetX MNXR95528.
- D-Glucosamine 6-phosphate + Water → D-Fructose 6-phosphate + Ammonium in the cytosol. Glucosamine-6-Phosphate Deaminase (EC 3.5.99.6), encoded by Bacteroides_fragilis_str_3397_T10.RAST.CDS.803 or Bacteroides_fragilis_str_3397_T10.RAST.CDS.6601 or Bacteroides_fragilis_str_3397_T10.RAST.CDS.1020 or Bacteroides_fragilis_str_3397_T10.RAST.CDS.4793. Rhea 12175; KEGG R00765; MetaNetX MNXR99905.
- D-Fructose 6-phosphate + L-glutamine → D-Glucosamine 6-phosphate + L-glutamate in the cytosol. Glutamine-Fructose-6-Phosphate Transaminase (EC 2.6.1.16), encoded by Bacteroides_fragilis_str_3397_T10.RAST.CDS.6254 or Bacteroides_fragilis_str_3397_T10.RAST.CDS.2632. MetaNetX MNXR100107.
- Water + UDP-N-acetyl-alpha-D-glucosamine(2-) ⇌ N-acetyl-D-mannosamine + proton + UDP in the cytosol. UDP-N-acetyl-D-glucosamine 2-epimerase (Hydrolysis) (EC 3.2.1.183, 5.1.3.14, 5.1.3.7), encoded by Bacteroides_fragilis_str_3397_T10.RAST.CDS.1418 or Bacteroides_fragilis_str_3397_T10.RAST.CDS.1224 or Bacteroides_fragilis_str_3397_T10.RAST.CDS.2169 or Bacteroides_fragilis_str_3397_T10.RAST.CDS.1232 or Bacteroides_fragilis_str_3397_T10.RAST.CDS.1069 or Bacteroides_fragilis_str_3397_T10.RAST.CDS.4227 or Bacteroides_fragilis_str_3397_T10.RAST.CDS.5616 or Bacteroides_fragilis_str_3397_T10.RAST.CDS.5571 or Bacteroides_fragilis_str_3397_T10.RAST.CDS.5201 or Bacteroides_fragilis_str_3397_T10.RAST.CDS.1331. KEGG R00414; MetaNetX MNXR105025.
- N,N-diacetylchitobiose + Water ⇌ 2 N-acetyl-D-glucosamine in the cytosol. Hexosaminidase (EC 3.2.1.52), encoded by Bacteroides_fragilis_str_3397_T10.RAST.CDS.2865 or Bacteroides_fragilis_str_3397_T10.RAST.CDS.131 or Bacteroides_fragilis_str_3397_T10.RAST.CDS.4191 or Bacteroides_fragilis_str_3397_T10.RAST.CDS.4392 or Bacteroides_fragilis_str_3397_T10.RAST.CDS.2942 or Bacteroides_fragilis_str_3397_T10.RAST.CDS.720 or Bacteroides_fragilis_str_3397_T10.RAST.CDS.4542 or Bacteroides_fragilis_str_3397_T10.RAST.CDS.6779 or Bacteroides_fragilis_str_3397_T10.RAST.CDS.2377 or Bacteroides_fragilis_str_3397_T10.RAST.CDS.6749 or Bacteroides_fragilis_str_3397_T10.RAST.CDS.5488 or Bacteroides_fragilis_str_3397_T10.RAST.CDS.400 or Bacteroides_fragilis_str_3397_T10.RAST.CDS.2376 or Bacteroides_fragilis_str_3397_T10.RAST.CDS.1741 or Bacteroides_fragilis_str_3397_T10.RAST.CDS.3505 or Bacteroides_fragilis_str_3397_T10.RAST.CDS.6768 or Bacteroides_fragilis_str_3397_T10.RAST.CDS.2166 or Bacteroides_fragilis_str_3397_T10.RAST.CDS.1264 or Bacteroides_fragilis_str_3397_T10.RAST.CDS.6771 or Bacteroides_fragilis_str_3397_T10.RAST.CDS.5486 or Bacteroides_fragilis_str_3397_T10.RAST.CDS.4393 or Bacteroides_fragilis_str_3397_T10.RAST.CDS.1859 or Bacteroides_fragilis_str_3397_T10.RAST.CDS.1390 or Bacteroides_fragilis_str_3397_T10.RAST.CDS.3347 or Bacteroides_fragilis_str_3397_T10.RAST.CDS.49 or Bacteroides_fragilis_str_3397_T10.RAST.CDS.6757 or Bacteroides_fragilis_str_3397_T10.RAST.CDS.6746 or Bacteroides_fragilis_str_3397_T10.RAST.CDS.5819 or Bacteroides_fragilis_str_3397_T10.RAST.CDS.5482 or Bacteroides_fragilis_str_3397_T10.RAST.CDS.2107 or Bacteroides_fragilis_str_3397_T10.RAST.CDS.2605 or Bacteroides_fragilis_str_3397_T10.RAST.CDS.1033 or Bacteroides_fragilis_str_3397_T10.RAST.CDS.7315. MetaNetX MNXR5635.
- CDPglucose → CDP-4-dehydro-6-deoxy-D-glucose + Water in the cytosol. CDPglucose 4,6-hydro-lyase (EC 4.2.1.45), encoded by Bacteroides_fragilis_str_3397_T10.RAST.CDS.7154. MetaNetX MNXR15051.
- N-acetylneuraminate + CTP → CMP-N-acetyl-beta-neuraminate(2-) + Diphosphate in the cytosol. CMP Sialic Acid Synthase (EC 2.7.7.43), encoded by Bacteroides_fragilis_str_3397_T10.RAST.CDS.5483 or Bacteroides_fragilis_str_3397_T10.RAST.CDS.7537 or Bacteroides_fragilis_str_3397_T10.RAST.CDS.1751. MetaNetX MNXR68555.
- ATP + D-Glucosamine → ADP + D-Glucosamine 6-phosphate + proton in the cytosol. Hexokinase (D-Glucosamine:ATP) (EC 2.7.1.1, 2.7.1.8), no gene assigned. Rhea 10951; KEGG R01961; MetaNetX MNXR100613.
- UDP-N-acetyl-alpha-D-glucosamine(2-) ⇌ UDP-N-acetyl-D-mannosamine in the cytosol. UDP-N-acetylglucosamine 2-epimerase (EC 5.1.3.14), encoded by Bacteroides_fragilis_str_3397_T10.RAST.CDS.5616 or Bacteroides_fragilis_str_3397_T10.RAST.CDS.5571 or Bacteroides_fragilis_str_3397_T10.RAST.CDS.5201 or Bacteroides_fragilis_str_3397_T10.RAST.CDS.1331 or Bacteroides_fragilis_str_3397_T10.RAST.CDS.1418 or Bacteroides_fragilis_str_3397_T10.RAST.CDS.2169 or Bacteroides_fragilis_str_3397_T10.RAST.CDS.1232 or Bacteroides_fragilis_str_3397_T10.RAST.CDS.1069 or Bacteroides_fragilis_str_3397_T10.RAST.CDS.1224 or Bacteroides_fragilis_str_3397_T10.RAST.CDS.4227. MetaNetX MNXR55976.
- UDP-N-acetyl-D-mannosamine + Undecaprenyl diphospho N-acetyl-glucosamine ⇌ N-Acetyl-beta-D-mannosaminyl-1,4-N-acetyl-D- glucosaminyldiphosphoundecaprenol + proton + UDP in the cytosol. beta-1,4-N-acetylmannosaminyltransferase (EC 2.4.1.187), encoded by Bacteroides_fragilis_str_3397_T10.RAST.CDS.6427. MetaNetX MNXR71097.
- Water + 2 Nicotinamide adenine dinucleotide + UDP-N-acetyl-D-mannosamine → 3 proton + 2 Nicotinamide adenine dinucleotide - reduced + UDP-N-acetyl-D-mannosaminouronate in the cytosol. UDP-N-acetyl-D-mannosamine oxidoreductase (EC 1.1.1.336), encoded by Bacteroides_fragilis_str_3397_T10.RAST.CDS.4228 or Bacteroides_fragilis_str_3397_T10.RAST.CDS.4898 or Bacteroides_fragilis_str_3397_T10.RAST.CDS.4896. MetaNetX MNXR55975.
- UDP-N-acetyl-alpha-D-glucosamine(2-) ⇌ UDP-N-acetyl-D-galactosamine(2-) in the cytosol. UDP-N-Acetylglucosamine 4-Epimerase (EC 5.1.3.7), encoded by Bacteroides_fragilis_str_3397_T10.RAST.CDS.2197 or Bacteroides_fragilis_str_3397_T10.RAST.CDS.5574 or Bacteroides_fragilis_str_3397_T10.RAST.CDS.7394 or Bacteroides_fragilis_str_3397_T10.RAST.CDS.6204 or Bacteroides_fragilis_str_3397_T10.RAST.CDS.1953 or Bacteroides_fragilis_str_3397_T10.RAST.CDS.4903 or Bacteroides_fragilis_str_3397_T10.RAST.CDS.7359 or Bacteroides_fragilis_str_3397_T10.RAST.CDS.730 or Bacteroides_fragilis_str_3397_T10.RAST.CDS.5364 or Bacteroides_fragilis_str_3397_T10.RAST.CDS.7358 or Bacteroides_fragilis_str_3397_T10.RAST.CDS.222 or Bacteroides_fragilis_str_3397_T10.RAST.CDS.7142. MetaNetX MNXR55978.
- (R)-3-Hydroxytetradecanoyl-[acyl-carrier protein] + UDP-N-acetyl-alpha-D-glucosamine(2-) ⇌ acyl carrier protein + UDP-3-O-(3-hydroxytetradecanoyl)-N-acetylglucosamine in the cytosol. UDP-N-acetylglucosamine acyltransferase (EC 2.3.1.129), encoded by Bacteroides_fragilis_str_3397_T10.RAST.CDS.3992 or Bacteroides_fragilis_str_3397_T10.RAST.CDS.4705. MetaNetX MNXR38095.
- Phosphoenolpyruvate + UDP-N-acetyl-alpha-D-glucosamine(2-) ⇌ hydrogenphosphate + UDP-N-acetyl-3-O-(1-carboxyvinyl)-D-glucosamine in the cytosol. UDP-N-acetylglucosamine 1-carboxyvinyltransferase (EC 2.5.1.7), encoded by Bacteroides_fragilis_str_3397_T10.RAST.CDS.7188 or Bacteroides_fragilis_str_3397_T10.RAST.CDS.3685. MetaNetX MNXR55980.

Genes: Bacteroides_fragilis_str_3397_T10.RAST.CDS.5453, Bacteroides_fragilis_str_3397_T10.RAST.CDS.4636, Bacteroides_fragilis_str_3397_T10.RAST.CDS.2160, Bacteroides_fragilis_str_3397_T10.RAST.CDS.2579, Bacteroides_fragilis_str_3397_T10.RAST.CDS.682, Bacteroides_fragilis_str_3397_T10.RAST.CDS.3514, Bacteroides_fragilis_str_3397_T10.RAST.CDS.7425, Bacteroides_fragilis_str_3397_T10.RAST.CDS.3073, Bacteroides_fragilis_str_3397_T10.RAST.CDS.2808, Bacteroides_fragilis_str_3397_T10.RAST.CDS.5452, Bacteroides_fragilis_str_3397_T10.RAST.CDS.2931, Bacteroides_fragilis_str_3397_T10.RAST.CDS.3163, Bacteroides_fragilis_str_3397_T10.RAST.CDS.6409, Bacteroides_fragilis_str_3397_T10.RAST.CDS.2930, Bacteroides_fragilis_str_3397_T10.RAST.CDS.6600, Bacteroides_fragilis_str_3397_T10.RAST.CDS.1183, Bacteroides_fragilis_str_3397_T10.RAST.CDS.2865, Bacteroides_fragilis_str_3397_T10.RAST.CDS.131, Bacteroides_fragilis_str_3397_T10.RAST.CDS.4191, Bacteroides_fragilis_str_3397_T10.RAST.CDS.4392, Bacteroides_fragilis_str_3397_T10.RAST.CDS.2942, Bacteroides_fragilis_str_3397_T10.RAST.CDS.720, Bacteroides_fragilis_str_3397_T10.RAST.CDS.4542, Bacteroides_fragilis_str_3397_T10.RAST.CDS.6779, Bacteroides_fragilis_str_3397_T10.RAST.CDS.2377, Bacteroides_fragilis_str_3397_T10.RAST.CDS.6749, Bacteroides_fragilis_str_3397_T10.RAST.CDS.5488, Bacteroides_fragilis_str_3397_T10.RAST.CDS.400, Bacteroides_fragilis_str_3397_T10.RAST.CDS.2376, Bacteroides_fragilis_str_3397_T10.RAST.CDS.1741, Bacteroides_fragilis_str_3397_T10.RAST.CDS.3505, Bacteroides_fragilis_str_3397_T10.RAST.CDS.6768, Bacteroides_fragilis_str_3397_T10.RAST.CDS.2166, Bacteroides_fragilis_str_3397_T10.RAST.CDS.1264, Bacteroides_fragilis_str_3397_T10.RAST.CDS.6771, Bacteroides_fragilis_str_3397_T10.RAST.CDS.5486, Bacteroides_fragilis_str_3397_T10.RAST.CDS.4393, Bacteroides_fragilis_str_3397_T10.RAST.CDS.1859, Bacteroides_fragilis_str_3397_T10.RAST.CDS.1390, Bacteroides_fragilis_str_3397_T10.RAST.CDS.3347, Bacteroides_fragilis_str_3397_T10.RAST.CDS.49, Bacteroides_fragilis_str_3397_T10.RAST.CDS.6757, Bacteroides_fragilis_str_3397_T10.RAST.CDS.6746, Bacteroides_fragilis_str_3397_T10.RAST.CDS.5819, Bacteroides_fragilis_str_3397_T10.RAST.CDS.5482, Bacteroides_fragilis_str_3397_T10.RAST.CDS.2107, Bacteroides_fragilis_str_3397_T10.RAST.CDS.2605, Bacteroides_fragilis_str_3397_T10.RAST.CDS.1033, Bacteroides_fragilis_str_3397_T10.RAST.CDS.7315, Bacteroides_fragilis_str_3397_T10.RAST.CDS.7154, Bacteroides_fragilis_str_3397_T10.RAST.CDS.5483, Bacteroides_fragilis_str_3397_T10.RAST.CDS.7537, Bacteroides_fragilis_str_3397_T10.RAST.CDS.1751, Bacteroides_fragilis_str_3397_T10.RAST.CDS.803, Bacteroides_fragilis_str_3397_T10.RAST.CDS.6601, Bacteroides_fragilis_str_3397_T10.RAST.CDS.1020, Bacteroides_fragilis_str_3397_T10.RAST.CDS.4793, Bacteroides_fragilis_str_3397_T10.RAST.CDS.6254, Bacteroides_fragilis_str_3397_T10.RAST.CDS.2632, Bacteroides_fragilis_str_3397_T10.RAST.CDS.6427, Bacteroides_fragilis_str_3397_T10.RAST.CDS.4228, Bacteroides_fragilis_str_3397_T10.RAST.CDS.4898, Bacteroides_fragilis_str_3397_T10.RAST.CDS.4896, Bacteroides_fragilis_str_3397_T10.RAST.CDS.5616, Bacteroides_fragilis_str_3397_T10.RAST.CDS.5571, Bacteroides_fragilis_str_3397_T10.RAST.CDS.5201, Bacteroides_fragilis_str_3397_T10.RAST.CDS.1331, Bacteroides_fragilis_str_3397_T10.RAST.CDS.1418, Bacteroides_fragilis_str_3397_T10.RAST.CDS.2169, Bacteroides_fragilis_str_3397_T10.RAST.CDS.1232, Bacteroides_fragilis_str_3397_T10.RAST.CDS.1069, Bacteroides_fragilis_str_3397_T10.RAST.CDS.1224, Bacteroides_fragilis_str_3397_T10.RAST.CDS.4227, Bacteroides_fragilis_str_3397_T10.RAST.CDS.2197, Bacteroides_fragilis_str_3397_T10.RAST.CDS.5574, Bacteroides_fragilis_str_3397_T10.RAST.CDS.7394, Bacteroides_fragilis_str_3397_T10.RAST.CDS.6204, Bacteroides_fragilis_str_3397_T10.RAST.CDS.1953, Bacteroides_fragilis_str_3397_T10.RAST.CDS.4903, Bacteroides_fragilis_str_3397_T10.RAST.CDS.7359, Bacteroides_fragilis_str_3397_T10.RAST.CDS.730, Bacteroides_fragilis_str_3397_T10.RAST.CDS.5364, Bacteroides_fragilis_str_3397_T10.RAST.CDS.7358, Bacteroides_fragilis_str_3397_T10.RAST.CDS.222, Bacteroides_fragilis_str_3397_T10.RAST.CDS.7142, Bacteroides_fragilis_str_3397_T10.RAST.CDS.3992, Bacteroides_fragilis_str_3397_T10.RAST.CDS.4705, Bacteroides_fragilis_str_3397_T10.RAST.CDS.7188, Bacteroides_fragilis_str_3397_T10.RAST.CDS.3685

Subsystem: Aminosugar metabolism